A KEGG organism pathway
Organism: Pseudozyma flocculosa (Eukaryotes > Fungi > Basidiomycetes > Ustilaginomycetes)
Genes are placed on KEGG's reference pathway by orthology. The organism may not use every step.

## Reaction sequence 1
Step 1: Pimeloyl-[acyl-carrier protein] => 8-Amino-7-oxononanoate. Pimeloyl-[acyl-carrier protein] + L-Alanine <=> 8-Amino-7-oxononanoate + Acyl-carrier protein + CO2 (R10124, EC 2.3.1.47). Catalysed by 8-amino-7-oxononanoate synthase: PFL1_02978.
Step 2: New starting compound: Pimeloyl-CoA => 8-Amino-7-oxononanoate. Pimeloyl-CoA + L-Alanine <=> 8-Amino-7-oxononanoate + CoA + CO2 (R03210, EC 2.3.1.47). Catalysed by 8-amino-7-oxononanoate synthase: PFL1_02978.
Step 3: 8-Amino-7-oxononanoate => 7,8-Diaminononanoate. S-Adenosyl-L-methionine + 8-Amino-7-oxononanoate <=> S-Adenosyl-4-methylthio-2-oxobutanoate + 7,8-Diaminononanoate (R03231, EC 2.6.1.62). Catalysed by bifunctional dethiobiotin synthetase / spermidine---8-amino-7-oxononanoate transaminase: PFL1_01329.
Step 4: 7,8-Diaminononanoate => Dethiobiotin. ATP + 7,8-Diaminononanoate + CO2 <=> ADP + Orthophosphate + Dethiobiotin (R03182, EC 6.3.3.3). Catalysed by bifunctional dethiobiotin synthetase / spermidine---8-amino-7-oxononanoate transaminase: PFL1_01329.
Step 5: Dethiobiotin => Biotin. Dethiobiotin + Sulfur donor + 2 S-Adenosyl-L-methionine + 2 e- + 2 H+ <=> Biotin + 2 L-Methionine + 2 5'-Deoxyadenosine (R01078, EC 2.8.1.6). Catalysed by biotin synthase: PFL1_03669.

## Further reactions
3-Ketoglutaryl-[acp] methyl ester => 3-Hydroxyglutaryl-[acp] methyl ester. 3-Ketoglutaryl-[acp] methyl ester + NADPH + H+ <=> 3-Hydroxyglutaryl-[acp] methyl ester + NADP+ (R10116, EC 1.1.1.100). Catalysed by 3-oxoacyl-[acyl-carrier protein] reductase: PFL1_03688.
3-Ketopimeloyl-[acp] methyl ester => 3-Hydroxypimeloyl-[acp] methyl ester. 3-Ketopimeloyl-[acp] methyl ester + NADPH + H+ <=> 3-Hydroxypimeloyl-[acp] methyl ester + NADP+ (R10120, EC 1.1.1.100). Catalysed by 3-oxoacyl-[acyl-carrier protein] reductase: PFL1_03688.
8-Amino-7-(carboxyamino)nonanoate => Dethiobiotin. 8-Amino-7-(carboxyamino)nonanoate + ATP <=> Dethiobiotin + ADP + Orthophosphate (R12934, EC 6.3.3.3). Catalysed by bifunctional dethiobiotin synthetase / spermidine---8-amino-7-oxononanoate transaminase: PFL1_01329.
8-Amino-7-oxononanoate => 7,8-Diaminononanoate. Spermidine + 8-Amino-7-oxononanoate <=> N-(3-Aminopropyl)-4-aminobutanal + 7,8-Diaminononanoate (R13517, EC 2.6.1.127). Catalysed by bifunctional dethiobiotin synthetase / spermidine---8-amino-7-oxononanoate transaminase: PFL1_01329.
Biotin => Biotinyl-5'-AMP. ATP + Biotin <=> Diphosphate + Biotinyl-5'-AMP (R01074, EC 6.3.4.10, 6.3.4.11, 6.3.4.15, 6.3.4.9). Catalysed by biotin---protein ligase: PFL1_06449.
Biotinyl-5'-AMP => Holo-[carboxylase]. Biotinyl-5'-AMP + Apo-[carboxylase] <=> AMP + Holo-[carboxylase] (R05145, EC 6.3.4.10, 6.3.4.11, 6.3.4.15, 6.3.4.9). Catalysed by biotin---protein ligase: PFL1_06449.

Name of this pathway: Biotin metabolism - Pseudozyma flocculosa
KEGG pathway pfp00780
Class: Metabolism > Metabolism of cofactors and vitamins

## Modules complete in this genome
Biotin biosynthesis, pimeloyl-ACP/CoA => biotin (M00123)
